FAD biosynthesis in Caldisalinibacter kiritimatiensis

Class: Cofactor biosynthesis. Proteins placed by automatic annotation (unreviewed entries).

Sub-pathway: FAD from FMN
Step 1 of 1: FAD synthase (EC 2.7.7.2); riboflavin kinase (EC 2.7.1.26). Genes: L21TH_1341 (R1AVE4)
  FMN + ATP + H(+) = FAD + diphosphate [RHEA:17237]
  riboflavin + ATP = FMN + ADP + H(+) [RHEA:14357]
